# Lipopolysaccharide biosynthesis - Chenopodium quinoa (quinoa)
KEGG pathway cqi00540
Organism: Chenopodium quinoa (quinoa) (Eukaryotes > Plants > Eudicots > Goosefoot family)
Projected from a reference pathway through KEGG orthologs, so not all of it need apply to this organism.
Only part of this genome's gene assignments is listed here.
Class: Metabolism > Glycan biosynthesis and metabolism

Reactions:
* UDP-N-acetyl-alpha-D-glucosamine => UDP-3-O-(3-hydroxytetradecanoyl)-N-acetylglucosamine. (3R)-3-Hydroxytetradecanoyl-[acyl-carrier protein] + UDP-N-acetyl-alpha-D-glucosamine <=> Acyl-carrier protein + UDP-3-O-(3-hydroxytetradecanoyl)-N-acetylglucosamine (R04567, EC 2.3.1.129). Catalysed by UDP-N-acetylglucosamine acyltransferase: 110716646.
* UDP-2,3-bis(3-hydroxytetradecanoyl)glucosamine + Lipid X => Lipid A disaccharide. UDP-2,3-bis(3-hydroxytetradecanoyl)glucosamine + Lipid X <=> UDP + Lipid A disaccharide (R04606, EC 2.4.1.182). Catalysed by lipid-A-disaccharide synthase: 110691891, 110701945.
* Lipid A disaccharide => 2,3,2'3'-Tetrakis(3-hydroxytetradecanoyl)-D-glucosaminyl-1,6-beta-D-glucosamine 1,4'-bisphosphate. ATP + Lipid A disaccharide <=> ADP + 2,3,2'3'-Tetrakis(3-hydroxytetradecanoyl)-D-glucosaminyl-1,6-beta-D-glucosamine 1,4'-bisphosphate (R04657, EC 2.7.1.130). Catalysed by tetraacyldisaccharide 4'-kinase: 110720939, 110723861.
* 2,3,2'3'-Tetrakis(3-hydroxytetradecanoyl)-D-glucosaminyl-1,6-beta-D-glucosamine 1,4'-bisphosphate => 3-Deoxy-D-manno-octulosonyl-lipid IV(A). 2,3,2'3'-Tetrakis(3-hydroxytetradecanoyl)-D-glucosaminyl-1,6-beta-D-glucosamine 1,4'-bisphosphate + CMP-3-deoxy-D-manno-octulosonate <=> 3-Deoxy-D-manno-octulosonyl-lipid IV(A) + CMP (R04658, EC 2.4.99.12). Catalysed by 3-deoxy-D-manno-octulosonic-acid transferase: 110729403.
* 3-Deoxy-D-manno-octulosonyl-lipid IV(A) => KDO2-lipid IVA. 3-Deoxy-D-manno-octulosonyl-lipid IV(A) + CMP-3-deoxy-D-manno-octulosonate <=> KDO2-lipid IVA + CMP (R05074, EC 2.4.99.13). Catalysed by 3-deoxy-D-manno-octulosonic-acid transferase: 110729403.
* 3-Deoxy-D-manno-octulosonyl-lipid IV(A) + CMP-3-deoxy-D-manno-octulosonate <=> Di[3-deoxy-D-manno-octulosonyl]-lipid IV(A) + CMP (R06285, EC 2.4.99.13). Catalysed by 3-deoxy-D-manno-octulosonic-acid transferase: 110729403.
